Carbohydrate-active enzymes of one genome, by CAZy family (locus or protein name [GenBank protein]).
Glycoside Hydrolases (GH) in 20 proteins; GlycosylTransferases (GT) in 29 proteins; Carbohydrate Esterases (CE) in 2 proteins; Carbohydrate-Binding Modules (CBM) in 8 proteins

GH1 (6): NCTC11169_01649 (Bglh_2) [VEE13194.1]; NCTC11169_01281 (LacG) [VEE12843.1]; NCTC11169_01465 (GmuD) [VEE13011.1]; NCTC11169_01639 (Bglh_1) [VEE13184.1]; NCTC11169_01627 (Bgla2) (fragment) [VEE13173.1]; NCTC11169_00527 (BglA) [VEE11820.1]
GH13 (2): NCTC11169_00427 (TreA) [VEE11623.1]; NCTC11169_00966 (AmY) [VEE12571.1]
GH23 (1): NCTC11169_00878 [VEE12486.1]
GH25 (2): NCTC11169_01173 [VEE12775.1]; NCTC11169_01180 [VEE12782.1]
GH32 (1): NCTC11169_01474 (ScrB) [VEE13020.1]
GH35 (1): NCTC11169_00069 (BgA) [VEE10967.1]
GH53+CBM61 (1): NCTC11169_01278 (GanB) [VEE12840.1]
GH73 (1): NCTC11169_00748 [VEE12245.1]
GH77 (1): NCTC11169_01820 (MalQ) [VEE13360.1]
GT2 (7): NCTC11169_00624 (YfdH) [VEE12003.1]; NCTC11169_01621 [VEE13167.1]; NCTC11169_00632 (PgaC) [VEE12019.1]; NCTC11169_00639 (RgpB) [VEE12028.1]; NCTC11169_00630 (RgpE) [VEE12015.1]; NCTC11169_01780 (HyaD) [VEE13320.1]; NCTC11169_00631 (Kfoc_1) [VEE12017.1]
GT2+GT4 (1): NCTC11169_00635 (Kfoc_2) [VEE12024.1]
GT4 (7): NCTC11169_00637 (TagE) [VEE12026.1]; NCTC11169_01782 (CotsA) [VEE13322.1]; NCTC11169_01594 (PimA) [VEE13140.1]; NCTC11169_00646 (CpoA) [VEE12042.1]; NCTC11169_01783 (EpsF) [VEE13323.1]; NCTC11169_00647 (MgtA) [VEE12044.1]; NCTC11169_00638 (RgpA) [VEE12027.1]
GT5 (1): NCTC11169_00590 (GlgA) [VEE11942.1]
GT8 (1): NCTC11169_01398 (GspA) [VEE12958.1]
GT28 (1): NCTC11169_00409 (MurG) [VEE11589.1]
GT35 (2): NCTC11169_00591 (GlgP) [VEE11944.1]; NCTC11169_01819 (MalP) [VEE13359.1]
GT51 (3): NCTC11169_00184 (PbpD) [VEE11170.1]; NCTC11169_00122 (PonA) [VEE11074.1]; NCTC11169_00352 (Pbp1A) [VEE11479.1]
GT113 (1): NCTC11169_01779 [VEE13319.1]
GT119 (2): NCTC11169_01179 (FtsW) [VEE12781.1]; NCTC11169_00563 (RodA) [VEE11888.1]
GT125 (1): NCTC11169_01778 (WzY) [VEE13318.1]
GTnc (1): NCTC11169_00634 [VEE12023.1]
CE4 (1): NCTC11169_00701 [VEE12153.1]
CE9 (1): NCTC11169_00303 (NagA) [VEE11389.1]
CBM41+CBM48+GH13 (1): NCTC11169_00831 (PulA) [VEE12403.1]
CBM48+GH13 (1): NCTC11169_00587 (GlgB) [VEE11936.1]
CBM50 (1): NCTC11169_01866 [VEE13406.1]
CBM50+GHnc (1): NCTC11169_01870 (IsaA) [VEE13410.1]
CBM68+CBM48+GH13 (1): NCTC11169_01826 (Pula1) [VEE13366.1]

Together, these records describe Streptococcus milleri NCTC11169.